Arginine and proline metabolism in Eubacterium callanderi
Subsystem of KBase model GCF_000152245.2, a genome-scale metabolic model of Eubacterium callanderi. It holds 16 reactions and 15 genes.
The model file names no subsystems; reactions are grouped by the subsystem or pathway that their identifiers have in BiGG, VMH, KEGG or MetaCyc, so a group may be only a fragment of its pathway.

reaction | equation | compartment | EC | gene rule | PMID
rxn00395_c0: L-Arginine iminohydrolase | H2O + L-Arginine => NH3 + Citrulline | cytosol | 3.5.3.6 | ELI_RS02600 | -
rxn01637_c0: N2-Acetyl-L-ornithine:2-oxoglutarate aminotransferase | 2-Oxoglutarate + N-Acetylornithine <=> L-Glutamate + 2-Acetamido-5-oxopentanoate | cytosol | 2.6.1.11 | ELI_RS09500 | -
rxn00179_c0: ATP:L-glutamate 5-phosphotransferase | ATP + L-Glutamate <=> ADP + L-Glutamyl 5-phosphate | cytosol | 2.7.2.11 | proB [ELI_RS08965] | -
rxn02373_c0: L-glutamate-5-semialdehyde:NADP+ 5-oxidoreductase (phosphorylating) | NADPH + H+ + L-Glutamyl 5-phosphate => NADP + Phosphate + L-Glutamate5-semialdehyde | cytosol | 1.2.1.41 | ELI_RS02805 | -
rxn02374_c0: L-glutamate 5-semialdehyde dehydratase (spontaneous) | L-Glutamate5-semialdehyde => H2O + H+ + 1-Pyrroline-5-carboxylate | cytosol | - | - | -
rxn00931_c0: L-Proline:NADP+ 5-oxidoreductase | NADP + L-Proline <=> NADPH + 2 H+ + 1-Pyrroline-5-carboxylate | cytosol | 1.5.1.2 | proC [ELI_RS04530] | -
rxn00929_c0: L-Proline:NAD+ 5-oxidoreductase | NAD + L-Proline <=> NADH + 2 H+ + 1-Pyrroline-5-carboxylate | cytosol | 1.5.1.2 | proC [ELI_RS04530] | -
rxn00192_c0: Acetyl-CoA:L-glutamate N-acetyltransferase | Acetyl-CoA + L-Glutamate => CoA + H+ + N-Acetyl-L-glutamate | cytosol | 2.3.1.1 | argJ [ELI_RS09490] | -
rxn01636_c0: N2-Acetyl-L-ornithine:L-glutamate N-acetyltransferase | L-Glutamate + N-Acetylornithine <=> Ornithine + N-Acetyl-L-glutamate | cytosol | 2.3.1.35 | argJ [ELI_RS09490] | -
rxn00471_c0: L-ornithine ammonia-lyase (cyclizing; L-proline-forming) | Ornithine => NH3 + L-Proline | cytosol | 4.3.1.12 | ELI_RS16460 | -
rxn00469_c0: N2-Acetyl-L-ornithine amidohydrolase | H2O + N-Acetylornithine <=> Acetate + Ornithine | cytosol | 3.5.1.14, 3.5.1.16 | ELI_RS01330 and ELI_RS17540 and ELI_RS10685 | -
rxn01019_c0: Carbamoyl-phosphate:L-ornithine carbamoyltransferase | Ornithine + Carbamoylphosphate => Phosphate + H+ + Citrulline | cytosol | 2.1.3.3 | ygeW [ELI_RS10680] and argF [ELI_RS02620] | -
rxn00470_c0: L-ornithine carboxy-lyase (putrescine-forming) | Ornithine + H+ => CO2 + Putrescine | cytosol | 4.1.1.17 | - | -
rxn01917_c0: ATP:N-acetyl-L-glutamate 5-phosphotransferase | ATP + N-Acetyl-L-glutamate <=> ADP + n-acetylglutamyl-phosphate | cytosol | 2.7.2.8 | argB [ELI_RS09495] | -
rxn02465_c0: N-acetyl-L-glutamate-5-semialdehyde:NADP+ 5-oxidoreductase (phosphrylating) | NADPH + H+ + n-acetylglutamyl-phosphate => NADP + Phosphate + 2-Acetamido-5-oxopentanoate | cytosol | 1.2.1.38 | argC [ELI_RS09485] | -
rxn00405_c0: L-arginine carboxy-lyase (agmatine-forming) | L-Arginine + H+ => CO2 + Agmatine | cytosol | 4.1.1.19 | ELI_RS20290 | -

Genes: proB, argJ, ELI_RS02600, ELI_RS16460, ELI_RS09500, ELI_RS20290, argB, proC, ELI_RS01330, ELI_RS17540, ELI_RS10685, ELI_RS02805, argC, ygeW, argF